Ethanolamine degradation in Methylobacterium haplocladii

Class: Amine and polyamine degradation. Proteins placed by automatic annotation (unreviewed entries).

Member: ethanolamine ammonia-lyase (EC 4.3.1.7). Genes: eutC (MHA02_11410, A0A512IM05), eutB (MHA02_11400, A0A512IM95)
  ethanolamine = acetaldehyde + NH4(+) [RHEA:15313]
